Organism: Andreesenella acetica. Proteins placed by automatic annotation (unreviewed entries).

Sub-pathway: N(2)-acetyl-L-ornithine from L-glutamate
Step 1 of 4: amino-acid N-acetyltransferase (EC 2.3.1.1); glutamate N-acetyltransferase (EC 2.3.1.35). Genes: argJ (CACET_c06610, A0A0G3W675)
  L-glutamate + acetyl-CoA = N-acetyl-L-glutamate + CoA + H(+) [RHEA:24292]
  N(2)-acetyl-L-ornithine + L-glutamate = N-acetyl-L-glutamate + L-ornithine [RHEA:15349]
Step 2 of 4: acetylglutamate kinase (EC 2.7.2.8). Genes: argB2 (CACET_c06620, A0A0D8IDU6)
  N-acetyl-L-glutamate + ATP = N-acetyl-L-glutamyl 5-phosphate + ADP [RHEA:14629]
Step 3 of 4: N-acetyl-gamma-glutamyl-phosphate reductase (EC 1.2.1.38). Genes: argC (CACET_c06600, A0A0D8IET3)
  N-acetyl-L-glutamate 5-semialdehyde + phosphate + NADP(+) = N-acetyl-L-glutamyl 5-phosphate + NADPH + H(+) [RHEA:21588]
Step 4 of 4: acetylornithine transaminase (EC 2.6.1.11). Genes: argD1 (CACET_c06630, A0A0D8IEI4)
  N(2)-acetyl-L-ornithine + 2-oxoglutarate = N-acetyl-L-glutamate 5-semialdehyde + L-glutamate [RHEA:18049]

Sub-pathway: carbamoyl phosphate from bicarbonate
Step 1 of 1: carbamoyl-phosphate synthase (glutamine-hydrolyzing) (EC 6.3.5.5). Genes: carA2 (CACET_c33500, A0A0D8IB82), carA1 (CACET_c06640, A0A0D8IDX9)
  hydrogencarbonate + L-glutamine + 2 ATP + H2O = carbamoyl phosphate + L-glutamate + 2 ADP + phosphate + 2 H(+) [RHEA:18633]
  L-glutamine + H2O = L-glutamate + NH4(+) [RHEA:15889]
Step 1 of 1: carbamoyl-phosphate synthase (glutamine-hydrolyzing) (EC 6.3.5.5); carbamoyl-phosphate synthase (ammonia) (EC 6.3.4.16). Genes: carB2 (CACET_c13490, A0A0D8IBS5), carB3 (CACET_c33490, A0A0D8IBS6), carB1 (CACET_c06650, A0A0D8IES9)
  hydrogencarbonate + L-glutamine + 2 ATP + H2O = carbamoyl phosphate + L-glutamate + 2 ADP + phosphate + 2 H(+) [RHEA:18633]
  hydrogencarbonate + NH4(+) + 2 ATP = carbamoyl phosphate + 2 ADP + phosphate + 2 H(+) [RHEA:18029]

Sub-pathway: L-arginine from L-ornithine and carbamoyl phosphate
Step 2 of 3: argininosuccinate synthase (EC 6.3.4.5). Genes: argG (CACET_c35010, A0A0D8I8D5)
  L-citrulline + L-aspartate + ATP = 2-(N(omega)-L-arginino)succinate + AMP + diphosphate + H(+) [RHEA:10932]
Step 3 of 3: argininosuccinate lyase (EC 4.3.2.1). Genes: argH (CACET_c37560, A0A0D8I813)
  2-(N(omega)-L-arginino)succinate = fumarate + L-arginine [RHEA:24020]

Not placed at a step:
Other members. Genes: argR (CACET_c18600, A0A0D8IDT5)

Pathway: L-arginine biosynthesis (amino-acid biosynthesis) in Andreesenella acetica.
